LOC104811470 targets
Tarenaya hassleriana, PlantRegMap

Product: protein NLP4-like
Method: promoter motif matches that lie in conserved elements or pass the FunTFBS conservation filter

Targets with a functional binding site (FunTFBS) (35):
LOC104798998 LOC104800031 LOC104800761 LOC104800819 LOC104801573 LOC104802595 LOC104802735 LOC104804407 LOC104804760 LOC104804826 LOC104806531 LOC104807492 LOC104807493 LOC104807843 LOC104810690 LOC104810770 LOC104811515 LOC104811517 LOC104812118 LOC104812393 LOC104813254 LOC104814148 LOC104815292 LOC104816160 LOC104816904
LOC104817166 LOC104821110 LOC104821463 LOC104825195 LOC104825550 LOC104826296 LOC104827158 LOC104827599 LOC104827618 TRNAG-CCC

Targets with a motif in a conserved element (292):
LOC104815820, LOC104811007, LOC104824697, LOC104819813, LOC104814261, LOC104814313, LOC104804788, LOC104822637, TRNAW-CCA, LOC104806639, LOC104812718, LOC104827133, LOC104802533, LOC104824026, LOC104814268, TRNAT-AGU, LOC104806281, LOC104800944, LOC104817243, LOC104823219, LOC104810322, LOC104821654, LOC104807680, LOC104814076, LOC104802237,
LOC104816387, LOC104803562, LOC104812849, LOC104801174, TRNAP-AGG, LOC104824860, LOC104804146, LOC104801159, LOC104820547, LOC104809751, LOC104823746, LOC104818339, LOC104808183, LOC104821674, LOC104810315, LOC104800140, LOC104824799, TRNAI-AAU, LOC104806204, LOC104800420, LOC104809825, LOC104803233, LOC104799969, LOC104818773, LOC104809256,
LOC104802650, LOC104816856, LOC104819288, LOC104810275, LOC104811839, LOC104817362, TRNAL-CAA, LOC104799313, LOC104803725, LOC104816853, LOC104803304, TRNAM-CAU, LOC104802207, TRNAG-UCC, LOC104807831, LOC104808522, LOC104820171, LOC104811929, LOC104819755, LOC104818593, LOC104822650, LOC104809471, LOC104812343, LOC104805500, LOC104813547,
LOC104812389, LOC104819584, TRNAY-GUA, LOC104817427, LOC104808620, LOC104821900, LOC104825626, LOC104799251, LOC104826474, LOC104819323, LOC104820145, LOC104823325, LOC104802077, LOC104825192, LOC104802959, LOC104805557, LOC104799744, LOC104802347, LOC104810692, LOC104826381, LOC104803657, LOC104814362, LOC104812941, LOC104812344, LOC104824521,
LOC104811398, LOC104802696, LOC104809722, LOC104817236, LOC104806209, LOC104800857, LOC104817520, LOC104814392, LOC104803746, LOC104813752, LOC104805949, LOC104806509, LOC104801443, LOC104812669, LOC104804272, LOC104824249, LOC104827359, LOC104807133, LOC104808430, LOC104805882, LOC104817901, LOC104818572, LOC104823303, LOC104801406, LOC104827194,
LOC104815255, LOC104827528, LOC104805711, LOC104809962, LOC104802330, LOC104821548, LOC104807509, LOC104820946, LOC104816696, LOC104802965, LOC104811306, LOC104809361, LOC104814458, LOC104808902, LOC104820555, LOC104815889, LOC104813942, LOC104804247, LOC104814636, LOC104812740, LOC104808387, LOC104817714, LOC104811518, LOC104820863, LOC104816761,
LOC104800260, LOC104824620, LOC104808210, LOC104814752, LOC104803073, LOC104799218, LOC104824393, LOC104825867, LOC104817664, LOC104805710, LOC104799995, LOC104804537, LOC104821448, LOC104826036, LOC104802174, LOC104823004, LOC104813512, LOC104818356, LOC104806726, LOC104809704, LOC104814065, LOC104801781, LOC104801985, LOC104810471, LOC104813939,
LOC104800626, LOC104811799, LOC104817401, LOC104821595, LOC104811720, LOC104809413, LOC104817710, LOC104804610, LOC104818560, LOC104821234, LOC104803495, LOC104825303, LOC104827393, LOC104812619, LOC104814067, LOC104803924, LOC104818633, LOC104812459, LOC104806484, LOC104827672, LOC104818774, LOC104806105, LOC104817337, LOC104823122, LOC104820662,
LOC104814234, LOC104810168, LOC104823030, LOC104821517, LOC104811722, LOC104813243, LOC104805215, TRNAL-AAG, LOC104811328, LOC104802366, LOC104809821, LOC104821594, LOC104808316, LOC104822400, LOC104813456, LOC104801210, LOC104819766, LOC104821385, LOC104801925, LOC104817488, LOC104800941, LOC104798945, LOC104817522, TRNAV-UAC, LOC104825083,
LOC104800620, LOC104801454, LOC104798334, LOC104825588, LOC104824189, LOC104798669, LOC104809796, LOC104825389, LOC104810545, LOC104806364, LOC104812644, LOC104814704, LOC104825805, LOC104821842, LOC104808722, LOC104817665, LOC104812006, LOC104818924, LOC104808158, LOC104801103, LOC104818849, LOC104811207, LOC104817195, LOC104805860, LOC104798524,
LOC104802529, LOC104801382, LOC104824619, LOC104815692, LOC104813735, LOC104818802, LOC104820927, LOC104825413, LOC104817915, LOC104799028, LOC104811580, LOC104819400, LOC104812476, LOC104805217, LOC104822691, LOC104807341, LOC104819390, LOC104816261, LOC104814952, LOC104807396, LOC104825176, LOC104825324, LOC104800384, LOC104826052, LOC104820821,
LOC104809029, LOC104816850, LOC104825914, LOC104816449, LOC104809720, LOC104824509, LOC104814138, LOC104800347, LOC104803302, LOC104821824, LOC104803267, LOC104799558, LOC104817776, LOC104802530, LOC104805337, LOC104803688, LOC104805278
